Carbohydrate-active enzymes of one genome, by CAZy family (locus or protein name [GenBank protein]).
Glycoside Hydrolases (GH) in 17 proteins; GlycosylTransferases (GT) in 21 proteins; Polysaccharide Lyases (PL) in 1 proteins; Carbohydrate-Binding Modules (CBM) in 3 proteins

GH3 (1): NAL212_1027 [ADZ25944.1]
GH13 (1): NAL212_0461 [ADZ25406.1]
GH19 (1): NAL212_2687 [ADZ27477.1]
GH23 (2): NAL212_0190 [ADZ25147.1]; NAL212_2178 [ADZ27006.1]
GH23+CBM50+CBM50 (1): NAL212_1076 [ADZ25986.1]
GH57 (2): NAL212_2767 [ADZ27555.1]; NAL212_2768 [ADZ27556.1]
GH73 (1): NAL212_1734 [ADZ26606.1]
GH102 (1): NAL212_0629 [ADZ25568.1]
GH103 (1): NAL212_2822 [ADZ27609.1]
GHnc (3): NAL212_2795 [ADZ27582.1]; NAL212_0025 (fragment) [ADZ27975.1]; NAL212_0105 (fragment) [ADZ28049.1]
GT1 (2): NAL212_0394 [ADZ25340.1]; NAL212_1183 [ADZ26093.1]
GT2 (6): NAL212_0610 [ADZ25549.1]; NAL212_0703 [ADZ25640.1]; NAL212_2035 [ADZ26871.1]; NAL212_2104 [ADZ26937.1]; NAL212_2627 [ADZ27421.1]; NAL212_0741 [ADZ25678.1]
GT4 (5): NAL212_0460 [ADZ25405.1]; NAL212_1316 [ADZ26212.1]; NAL212_1313 [ADZ26210.1]; NAL212_2492 [ADZ27297.1]; NAL212_3006 [ADZ27789.1]
GT5 (1): NAL212_2765 [ADZ27553.1]
GT26 (1): NAL212_1317 [ADZ26213.1]
GT28 (1): NAL212_0238 [ADZ25195.1]
GT35 (1): NAL212_1340 [ADZ26236.1]
GT51 (1): NAL212_1166 [ADZ26076.1]
GT84+GH189+GH94 (1): NAL212_0278 [ADZ25234.1]
GT104 (1): NAL212_2416 [ADZ27232.1]
GTnc (1): NAL212_2491 [ADZ27296.1]
PL12 (1): NAL212_0401 [ADZ25346.1]
CBM50 (1): NAL212_2991 [ADZ27774.1]
CBMnc+GH13 (1): NAL212_2770 [ADZ27558.1]

Together, these records describe Nitrosomonas sp. AL212.